FAD biosynthesis in Sphingomonas gilva

Class: Cofactor biosynthesis. Proteins placed by automatic annotation (unreviewed entries).

Sub-pathway: FAD from FMN
Step 1 of 1: FAD synthase (EC 2.7.7.2); riboflavin kinase (EC 2.7.1.26). Genes: D1610_05600 (A0A396RQ15)
  FMN + ATP + H(+) = FAD + diphosphate [RHEA:17237]
  riboflavin + ATP = FMN + ADP + H(+) [RHEA:14357]
